KBase model GCF_000023945.1: Glycolysis / Gluconeogenesis
Organism: Halorhabdus utahensis DSM 12940
14 reactions and 15 genes.
The model file names no subsystems; reactions are grouped by the subsystem or pathway that their identifiers have in BiGG, VMH, KEGG or MetaCyc, so a group may be only a fragment of its pathway.

1. D-Glyceraldehyde-3-phosphate:NAD+ oxidoreductase(phosphorylating), EC 1.2.1.12, 1.2.1.59
   NAD + Phosphate + Glyceraldehyde3-phosphate ⇌ NADH + H+ + 1,3-Bisphospho-D-glycerate  (cytosol)
   Genes: gap [HUTA_RS12510]

2. ATP:3-phospho-D-glycerate 1-phosphotransferase, EC 2.7.2.3
   ATP + 3-Phosphoglycerate ⇌ ADP + 1,3-Bisphospho-D-glycerate  (cytosol)
   Genes: HUTA_RS12515

3. 3-Phospho-D-glyceroyl phosphate phosphohydrolase, EC 3.6.1.7
   H2O + 1,3-Bisphospho-D-glycerate → Phosphate + H+ + 3-Phosphoglycerate  (cytosol)
   Genes: HUTA_RS04040

4. 2-Phospho-D-glycerate 2,3-phosphomutase, EC 5.4.2.1, 5.4.2.11, 5.4.2.12
   2-Phospho-D-glycerate ⇌ 3-Phosphoglycerate  (cytosol)
   Genes: gpmI [HUTA_RS07740]

5. (S)-Lactate:NAD+ oxidoreductase, EC 1.1.1.27
   NAD + L-Lactate ⇌ NADH + Pyruvate + H+  (cytosol)
   Genes: HUTA_RS02285

6. ATP:pyruvate 2-O-phosphotransferase, EC 2.7.1.40
   ATP + Pyruvate ⇌ ADP + Phosphoenolpyruvate + H+  (cytosol)
   Genes: pyk [HUTA_RS07205]

7. 2-phospho-D-glycerate hydro-lyase (phosphoenolpyruvate-forming), EC 4.2.1.11
   2-Phospho-D-glycerate ⇌ H2O + Phosphoenolpyruvate  (cytosol)
   Genes: eno [HUTA_RS12340]

8. pyruvate:thiamin diphosphate acetaldehydetransferase (decarboxylating), EC 1.2.4.1, 2.2.1.6, 4.1.1.1
   Pyruvate + TPP + H+ → CO2 + 2-Hydroxyethyl-ThPP  (cytosol)
   Genes: ilvB [HUTA_RS03135] and ilvN [HUTA_RS03140]

9. D-glyceraldehyde-3-phosphate aldose-ketose-isomerase, EC 5.3.1.1
   Glyceraldehyde3-phosphate ⇌ Glycerone-phosphate  (cytosol)
   Genes: tpiA [HUTA_RS01740] and HUTA_RS04195

10. Ethanol:NAD+ oxidoreductase, EC 1.1.1.1, 1.1.1.71
   NAD + Ethanol ⇌ NADH + H+ + Acetaldehyde  (cytosol)
   Genes: HUTA_RS09070 and HUTA_RS09755

11. alpha-D-Glucose 6-phosphate ketol-isomerase, EC 5.1.3.15, 5.3.1.9
   D-glucose-6-phosphate ⇌ beta-D-Glucose 6-phosphate  (cytosol)
   Genes: HUTA_RS10410

12. beta-D-Glucose 6-phosphate ketol-isomerase, EC 5.3.1.9
   beta-D-Glucose 6-phosphate ⇌ D-fructose-6-phosphate  (cytosol)
   Genes: HUTA_RS10410

13. Acetate:CoA ligase (AMP-forming), EC 6.2.1.1
   ATP + CoA + Acetate ⇌ PPi + AMP + Acetyl-CoA + H+  (cytosol)
   Genes: acs [HUTA_RS13935]

14. alpha-D-Glucose 1-phosphate 1,6-phosphomutase, EC 5.4.2.2, 5.4.2.5
   D-glucose-6-phosphate → Glucose-1-phosphate  (cytosol)

Genes: pyk, gap, HUTA_RS10410, HUTA_RS02285, tpiA, HUTA_RS04195, HUTA_RS12515, gpmI, HUTA_RS04040, HUTA_RS09070, HUTA_RS09755, ilvB, ilvN, eno, acs